A KEGG organism pathway
Organism: Pichia kudriavzevii (Eukaryotes > Fungi > Ascomycetes > Pichiomycetes)
Projected from a reference pathway through KEGG orthologs, so not all of it need apply to this organism.

Interactions and regulation (reference wiring, genes placed by orthology)
3',5'-Cyclic AMP activates C5L36_0B01960 [PKA]/C5L36_0D01850 [PKA].
C5L36_0C07110 [PRKAB]/C5L36_0C08930 [PRKAG] inhibits C5L36_0B01020 [MTOR]/C5L36_0B01180 [RAPTOR].
C5L36_0C06230 [KRAS]/C5L36_0A11410 [KRAS] activates C5L36_0C03120 [adenylate cyclase].
C5L36_0C03120 [adenylate cyclase] activates 3',5'-Cyclic AMP.
C5L36_0B01960 [PKA]/C5L36_0D01850 [PKA] inhibits C5L36_0B10390 [RIM15].
C5L36_0B01020 [MTOR] activates C5L36_0B03830 [SCH9] by phosphorylation.
C5L36_0B03830 [SCH9] inhibits C5L36_0B10390 [RIM15].

Genes
C5L36_0C06230: uncharacterized protein [K07827]
C5L36_0A11410: uncharacterized protein [K07827]
C5L36_0B01960: uncharacterized protein [K04345; EC 2.7.11.11]
C5L36_0D01850: uncharacterized protein [K04345; EC 2.7.11.11]
C5L36_0D02080: uncharacterized protein [K04564; EC 1.15.1.1]
C5L36_0A09030: uncharacterized protein [K04564; EC 1.15.1.1]
C5L36_0C02860: uncharacterized protein [K04564; EC 1.15.1.1]
C5L36_0B00130: uncharacterized protein [K03781; EC 1.11.1.6]
C5L36_0D03220: uncharacterized protein [K08339]
C5L36_0C07110: uncharacterized protein [K07199]
C5L36_0C08930: uncharacterized protein [K07200]
C5L36_0B01020: uncharacterized protein [K07203; EC 2.7.11.1]
C5L36_0B01180: uncharacterized protein [K07204]
C5L36_0A09050: uncharacterized protein [K04565; EC 1.15.1.1]
C5L36_0B05960: uncharacterized protein [K03283]
C5L36_0B04100: uncharacterized protein [K03283]
C5L36_0C00860: uncharacterized protein [K03283]
C5L36_0B06390: uncharacterized protein [K06067; EC 3.5.1.98]
C5L36_0C03120: uncharacterized protein [K01768; EC 4.6.1.1]
C5L36_0B10390: uncharacterized protein [K12767; EC 2.7.11.36]
C5L36_0B03830: uncharacterized protein [K19800; EC 2.7.11.1]
C5L36_0C08360: uncharacterized protein [K03695]
C5L36_0E05460: uncharacterized protein [K03695]
C5L36_0B08530: uncharacterized protein [K01440; EC 3.5.1.19]

This pathway is Longevity regulating pathway - multiple species - Pichia kudriavzevii.
KEGG pathway pkz04213
Class: Organismal Systems > Aging

Aging is a complex process of accumulation of molecular, cellular, and organ damage, leading to loss of function and increased vulnerability to disease and death. Despite the complexity of aging, recent work has shown that dietary restriction (DR) and genetic down-regulation of nutrient-sensing pathways, namely IIS (insulin/insulin-like growth factor signalling) and TOR (target-of- rapamycin) can substantially increase healthy life span of laboratory model organisms. These nutrient signaling pathways are conserved in various organisms. In worms, flies, and mammals, DR reduces signalling through IIS/TOR pathways, deactivating the PI3K/Akt/TOR intracellular signalling cascade and consequently activating the antiaging FOXO family transcription factor(s). In yeast, the effects of DR on life- span extension are associated with reduced activities of the TOR/Sch9 and Ras/PKA pathways and require the serine-threonine kinase Rim15 and transcription factors Gis1 and Msn2/4. These transcription factors (FOXO, DAF-16, Gis1, and Msn2/4) transactivate genes involved in resistance to oxidative stress, energy metabolism, DNA damage repair, glucose metabolism, autophagy and protection of proteins by chaperones.
